alanine biosynthesis III

Organism: Sorghum bicolor
Source: SorghumCyc 1.0.1 (computationally predicted pathway/genome database)

Identifier: PWY0-1021
Pathway class: Alanine Biosynthesis
Expected taxonomic range: Eukaryota; Bacteria
Evidence: computational

Reactions in order:
1. a protein L-cysteine + L-cysteine => L-alanine + protein-S-sulfanylcysteine (EC 2.8.1.7; RXN0-308)
   enzyme: cysteine desulfurase, putative, expressed, encoded by Sb05g001270.1 (SB05G001270.1), Sb05g001270.2 (SB05G001270.2), Sb04g012430.1 (SB04G012430.1)

Genes (3): Sb05g001270.1, Sb05g001270.2, Sb04g012430.1
